Organism: Setaria viridis

Inferred computationally, by protein orthology, from the curated rice pathway; names of forms and residue numbers follow that pathway's proteins.

Steps in order:

Step 1: Asparaginase
Equation: H2O + L-Asn → L-Asp + NH3
Location: cytosol
Catalysed by: asparaginase, asparaginase activity (EC 3.5.1.1)
Where:
  L-Asn = L-asparagine zwitterion
  L-Asp = L-aspartate(1-)
  asparaginase = any of LOC117846873, LOC117863290, LOC117836010, Homologues of asparaginase (LOC_Os04g55710)
  Homologues of asparaginase (LOC_Os04g55710) = any of LOC117864972, LOC117863672
Next: step 2
Leads on, in another pathway, to: Aspartate aminotransferase; Conversion of L-Glu to L-Asp

Step 2: Aspartate aminotransferase
Equation: L-Asp + 2OG → L-Glu + OA
Location: cytosol
Where:
  2OG = 2-oxoglutarate(2-)
  L-Glu = L-glutamate(1-)
  OA = oxaloacetate(2-)

Genes (5): LOC117836010, LOC117846873, LOC117863290, LOC117863672, LOC117864972

Name of the pathway: Asparagine degradation I
Plant Reactome R-SVI-1119393; GO: obsolete L-asparagine catabolic process via L-aspartate (GO:0033345)

Part of: Amino acid catabolism